A KEGG organism pathway
Organism: Sander lucioperca (pikeperch) (Eukaryotes > Animals > Fishes > other Teleostei)
The steps and any description are KEGG's general ones. This genome's genes are matched to them by orthology.

Reaction sequence 1
1. alpha-D-Glucose => alpha-D-Glucose 6-phosphate. ATP + alpha-D-Glucose <=> ADP + alpha-D-Glucose 6-phosphate (R01786, EC 2.7.1.1, 2.7.1.2). Catalysed by hexokinase: 116049876, hk2 (116050489), 116055978, 116060693, hk1 (116060694); glucokinase: gck (116054258). Alternatively: alpha-D-Glucose + ADP <=> alpha-D-Glucose 6-phosphate + AMP (R09085, EC 2.7.1.147). Catalysed by ADP-dependent glucokinase: adpgk2 (116060554), adpgk (116061969).
2. alpha-D-Glucose 6-phosphate <=> D-Fructose 6-phosphate (R13199, EC 5.3.1.9). Catalysed by glucose-6-phosphate isomerase: gpib (116037629), gpia (116060806).
3. D-Fructose 6-phosphate => D-Fructose 1,6-bisphosphate. ATP + D-Fructose 6-phosphate <=> ADP + D-Fructose 1,6-bisphosphate (R00756, EC 2.7.1.11). Catalysed by 6-phosphofructokinase 1: 116039533, pfkla (116049655), pfkpa (116053637), 116055591, pfkmb (116065572).
4. D-Fructose 1,6-bisphosphate <=> Glycerone phosphate + D-Glyceraldehyde 3-phosphate (R01068, EC 4.1.2.13). Catalysed by fructose-bisphosphate aldolase, class I: 116045046, aldoca (116048470), aldoab (116061561), aldob (116064484), aldocb (116064825).
5. Glycerone phosphate <=> D-Glyceraldehyde 3-phosphate. D-Glyceraldehyde 3-phosphate <=> Glycerone phosphate (R01015, EC 5.3.1.1). Catalysed by triosephosphate isomerase (TIM): tpi1a (116046415), tpi1b (116049722).
6. D-Glyceraldehyde 3-phosphate <=> 3-Phospho-D-glyceroyl phosphate. D-Glyceraldehyde 3-phosphate + Orthophosphate + NAD+ <=> 3-Phospho-D-glyceroyl phosphate + NADH + H+ (R01061, EC 1.2.1.12). Catalysed by glyceraldehyde 3-phosphate dehydrogenase (phosphorylating): 116046405, gapdh (116049698); glyceraldehyde-3-phosphate dehydrogenase (phosphorylating), spermatogenic: gapdhs (116035263).
7. 3-Phospho-D-glyceroyl phosphate <=> 3-Phospho-D-glycerate. ATP + 3-Phospho-D-glycerate <=> ADP + 3-Phospho-D-glyceroyl phosphate (R01512, EC 2.7.2.3). Catalysed by phosphoglycerate kinase: pgk1 (116055980).
8. 3-Phospho-D-glycerate <=> 2-Phospho-D-glycerate. 2-Phospho-D-glycerate <=> 3-Phospho-D-glycerate (R01518, EC 5.4.2.11). Catalysed by 2,3-bisphosphoglycerate-dependent phosphoglycerate mutase: pgam1b (116042937), pgam2 (116048910), 116054035; bisphosphoglycerate/phosphoglycerate mutase: bpgm (116038699).
9. 2-Phospho-D-glycerate <=> Phosphoenolpyruvate. 2-Phospho-D-glycerate <=> Phosphoenolpyruvate + H2O (R00658, EC 4.2.1.11). Catalysed by enolase 1/2/3: eno1a (116040736), eno1b (116041584), eno2 (116046413), 116049719, eno3 (116060271); enolase 4: eno4 (116050385).
10. Phosphoenolpyruvate => Pyruvate. ATP + Pyruvate <=> ADP + Phosphoenolpyruvate (R00200, EC 2.7.1.40). Catalysed by pyruvate kinase: pkma (116037532), pkmb (116038673), pklr (116049595).

Reaction sequence 2
1. Oxaloacetate => Phosphoenolpyruvate. GTP + Oxaloacetate <=> GDP + Phosphoenolpyruvate + CO2 (R00431, EC 4.1.1.32). Catalysed by phosphoenolpyruvate carboxykinase (GTP): pck2 (116046283), pck1 (116051114). Alternatively: ITP + Oxaloacetate <=> IDP + Phosphoenolpyruvate + CO2 (R00726, EC 4.1.1.32). Catalysed by phosphoenolpyruvate carboxykinase (GTP): pck2, pck1.
2. Phosphoenolpyruvate <=> 2-Phospho-D-glycerate. Reaction R00658 (eno1a, eno1b, eno2, 116049719, eno3, eno4), as in step 9 of reaction sequence 1.
3. 2-Phospho-D-glycerate <=> 3-Phospho-D-glycerate. Reaction R01518 (pgam1b, pgam2, 116054035, bpgm), as in step 8 of reaction sequence 1.
4. 3-Phospho-D-glycerate <=> 3-Phospho-D-glyceroyl phosphate. Reaction R01512 (pgk1), as in step 7 of reaction sequence 1.
5. 3-Phospho-D-glyceroyl phosphate <=> D-Glyceraldehyde 3-phosphate. Reaction R01061 (116046405, gapdh, gapdhs), as in step 6 of reaction sequence 1.
6. D-Glyceraldehyde 3-phosphate <=> Glycerone phosphate. Reaction R01015 (tpi1a, tpi1b), as in step 5 of reaction sequence 1.
7. Glycerone phosphate + D-Glyceraldehyde 3-phosphate <=> D-Fructose 1,6-bisphosphate. Reaction R01068 (116045046, aldoca, aldoab, aldob, aldocb), as in step 4 of reaction sequence 1.
8. D-Fructose 1,6-bisphosphate => D-Fructose 6-phosphate. D-Fructose 1,6-bisphosphate + H2O <=> D-Fructose 6-phosphate + Orthophosphate (R00762, EC 3.1.3.11). Catalysed by fructose-1,6-bisphosphatase I: fbp1a (116053976), fbp2 (116054370), fbp1b (116062969).

Reaction sequence 3
1. Pyruvate + Thiamin diphosphate => 2-(alpha-Hydroxyethyl)thiamine diphosphate. Pyruvate + Thiamin diphosphate <=> 2-(alpha-Hydroxyethyl)thiamine diphosphate + CO2 (R00014, EC 1.2.4.1). Catalysed by pyruvate dehydrogenase E1 component subunit alpha: pdha1b (116040025), pdha1a (116064782); pyruvate dehydrogenase E1 component subunit beta: pdhb (116047792).
2. 2-(alpha-Hydroxyethyl)thiamine diphosphate + Enzyme N6-(lipoyl)lysine <=> [Dihydrolipoyllysine-residue acetyltransferase] S-acetyldihydrolipoyllysine + Thiamin diphosphate (R03270, EC 1.2.4.1). Catalysed by pyruvate dehydrogenase E1 component subunit alpha: pdha1b, pdha1a; pyruvate dehydrogenase E1 component subunit beta: pdhb.
3. [Dihydrolipoyllysine-residue acetyltransferase] S-acetyldihydrolipoyllysine <=> Acetyl-CoA + Enzyme N6-(dihydrolipoyl)lysine. Acetyl-CoA + Enzyme N6-(dihydrolipoyl)lysine <=> CoA + [Dihydrolipoyllysine-residue acetyltransferase] S-acetyldihydrolipoyllysine (R02569, EC 2.3.1.12). Catalysed by pyruvate dehydrogenase E2 component (dihydrolipoyllysine-residue acetyltransferase): dlat (116064946).
- Alternative to steps 1-3: Pyruvate => Acetyl-CoA. Pyruvate + CoA + NAD+ <=> Acetyl-CoA + CO2 + NADH + H+ (R00209, EC 1.2.1.104). Catalysed by pyruvate dehydrogenase E1 component subunit alpha: pdha1b, pdha1a; pyruvate dehydrogenase E1 component subunit beta: pdhb; dihydrolipoyl dehydrogenase: dldh (116036328); pyruvate dehydrogenase E2 component (dihydrolipoyllysine-residue acetyltransferase): dlat.
4. Enzyme N6-(dihydrolipoyl)lysine <=> Enzyme N6-(lipoyl)lysine. Enzyme N6-(dihydrolipoyl)lysine + NAD+ <=> Enzyme N6-(lipoyl)lysine + NADH + H+ (R07618, EC 1.8.1.4). Catalysed by dihydrolipoyl dehydrogenase: dldh.

Further reactions
- alpha-D-Glucose <=> beta-D-Glucose (R01602, EC 5.1.3.3). Catalysed by aldose 1-epimerase: galm (116053622).
- beta-D-Glucose => beta-D-Glucose 6-phosphate. ATP + beta-D-Glucose <=> ADP + beta-D-Glucose 6-phosphate (R01600, EC 2.7.1.1, 2.7.1.2). Catalysed by hexokinase: 116049876, hk2, 116055978, 116060693, hk1; glucokinase: gck.
- beta-D-Glucose <=> beta-D-Glucose 6-phosphate. beta-D-Glucose + ADP <=> beta-D-Glucose 6-phosphate + AMP (R09086, EC 2.7.1.147). Catalysed by ADP-dependent glucokinase: adpgk2, adpgk.
- alpha-D-Glucose 6-phosphate => alpha-D-Glucose. alpha-D-Glucose 6-phosphate + H2O <=> alpha-D-Glucose + Orthophosphate (R01788, EC 3.1.3.9). Catalysed by glucose-6-phosphatase: 116045090, g6pc1a.2 (116061505), g6pc1a.1 (116061506), g6pc3 (116061589).
- alpha-D-Glucose 6-phosphate <=> beta-D-Glucose 6-phosphate (R02739, EC 5.3.1.9). Catalysed by glucose-6-phosphate isomerase: gpib, gpia.
- alpha-D-Glucose 6-phosphate <=> beta-D-Fructose 6-phosphate (R02740, EC 5.3.1.9). Catalysed by glucose-6-phosphate isomerase: gpib, gpia.
- 3-Phospho-D-glyceroyl phosphate <=> 2,3-Bisphospho-D-glycerate (R01662, EC 5.4.2.4). Catalysed by bisphosphoglycerate/phosphoglycerate mutase: bpgm.
- 2,3-Bisphospho-D-glycerate <=> 3-Phospho-D-glycerate. 2,3-Bisphospho-D-glycerate + Protein histidine <=> 3-Phospho-D-glycerate + Protein N(tau)-phospho-L-histidine (R01516, EC 5.4.2.11). Catalysed by bisphosphoglycerate/phosphoglycerate mutase: bpgm.
- 2,3-Bisphospho-D-glycerate => 2-Phospho-D-glycerate. 2,3-Bisphospho-D-glycerate + H2O <=> 2-Phospho-D-glycerate + Orthophosphate (R09532, EC 3.1.3.80). Catalysed by multiple inositol-polyphosphate phosphatase / 2,3-bisphosphoglycerate 3-phosphatase: 116055165, minpp1b (116059242).
- Acetate => Acetyl-CoA. ATP + Acetate + CoA <=> AMP + Diphosphate + Acetyl-CoA (R00235, EC 6.2.1.1). Catalysed by acetyl-CoA synthetase: 116034127, 116034480, acss2l (116045836), 116065953.
- Acetaldehyde <=> Acetate. Acetaldehyde + NAD+ + H2O <=> Acetate + NADH + H+ (R00710, EC 1.2.1.3). Catalysed by aldehyde dehydrogenase (NAD+): aldh3a2b (116037051), 116040311, 116040325, aldh16a1 (116063902), 116066639; aldehyde dehydrogenase family 9 member A1: 116039685, aldh9a1b (116045793); aldehyde dehydrogenase family 7 member A1: aldh7a1 (116055256).
- Acetaldehyde <=> Acetate. Acetaldehyde + NADP+ + H2O <=> Acetate + NADPH + H+ (R00711, EC 1.2.1.5). Catalysed by aldehyde dehydrogenase (NAD(P)+): aldh3b4 (116056554), aldh3b1 (116063229).
- (S)-Lactate <=> Pyruvate. (S)-Lactate + NAD+ <=> Pyruvate + NADH + H+ (R00703, EC 1.1.1.27). Catalysed by L-lactate dehydrogenase: 116038447, ldha (116038740), ldhba (116062250).
- Ethanol <=> Acetaldehyde. Ethanol + NADP+ <=> Acetaldehyde + NADPH + H+ (R00746, EC 1.1.1.2). Catalysed by alcohol dehydrogenase (NADP+): akr1a1a (116056713), akr1a1b (116063419).
- Ethanol <=> Acetaldehyde. Ethanol + NAD+ <=> Acetaldehyde + NADH + H+ (R00754, EC 1.1.1.1). Catalysed by S-(hydroxymethyl)glutathione dehydrogenase / alcohol dehydrogenase: 116042446, 116042447, 116052902, 116052906.
- D-Glucose 1-phosphate <=> alpha-D-Glucose 6-phosphate (R00959, EC 5.4.2.2). Catalysed by phosphoglucomutase: pgm1 (116039137), 116045783; phosphoglucomutase / phosphopentomutase: pgm2 (116040453).

Compounds on the reference map, across all species
Pyruvate; Acetyl-CoA; D-Glucose; Acetate; Oxaloacetate; Thiamin diphosphate; Phosphoenolpyruvate; Acetaldehyde; D-Fructose 6-phosphate; D-Glucose 1-phosphate; Glycerone phosphate; D-Glyceraldehyde 3-phosphate; (S)-Lactate; 3-Phospho-D-glycerate; beta-D-Glucose; 3-Phospho-D-glyceroyl phosphate; alpha-D-Glucose; D-Fructose 1,6-bisphosphate; Ethanol; 2-Phospho-D-glycerate; alpha-D-Glucose 6-phosphate; 2,3-Bisphospho-D-glycerate; beta-D-Glucose 6-phosphate; Salicin; 2-(alpha-Hydroxyethyl)thiamine diphosphate; Arbutin; Arbutin 6-phosphate; Salicin 6-phosphate; Enzyme N6-(lipoyl)lysine; Enzyme N6-(dihydrolipoyl)lysine; [Dihydrolipoyllysine-residue acetyltransferase] S-acetyldihydrolipoyllysine

Name of this pathway: Glycolysis / Gluconeogenesis - Sander lucioperca (pikeperch)
KEGG pathway sluc00010
Class: Metabolism > Carbohydrate metabolism

Glycolysis is the process of converting glucose into pyruvate and generating small amounts of ATP (energy) and NADH (reducing power). It is a central pathway that produces important precursor metabolites: six-carbon compounds of glucose-6P and fructose-6P and three-carbon compounds of glycerone-P, glyceraldehyde-3P, glycerate-3P, phosphoenolpyruvate, and pyruvate. Acetyl-CoA, another important precursor metabolite, is produced by oxidative decarboxylation of pyruvate. When the enzyme genes of this pathway are examined in completely sequenced genomes, the reaction steps of three-carbon compounds from glycerone-P to pyruvate form a conserved core module, which is found in almost all organisms and which sometimes contains operon structures in bacterial genomes. Gluconeogenesis is a synthesis pathway of glucose from noncarbohydrate precursors. It is essentially a reversal of glycolysis with minor variations of alternative paths.

Modules complete in this genome
- Glycolysis, core module involving three-carbon compounds (M00002)
- Gluconeogenesis, oxaloacetate => fructose-6P (M00003)
- Glycolysis (Embden-Meyerhof pathway), glucose => pyruvate (M00001)
- Pyruvate oxidation, pyruvate => acetyl-CoA (M00307)

Related pathways
- Citrate cycle (TCA cycle); Pentose phosphate pathway; Starch and sucrose metabolism; Pyruvate metabolism; Propanoate metabolism
